Rhizobium bangladeshense PLR8-1a
================================

Carbohydrate-active enzymes of this genome, by CAZy family (locus or protein name [GenBank protein]).
Taxonomy ID: 1138189
Lineage: cellular organisms; Bacteria; Pseudomonadati; Pseudomonadota; Alphaproteobacteria; Hyphomicrobiales; Rhizobiaceae; Rhizobium/Agrobacterium group; Rhizobium
Glycoside Hydrolases (GH) in 77 proteins; GlycosylTransferases (GT) in 65 proteins; Polysaccharide Lyases (PL) in 1 proteins; Carbohydrate Esterases (CE) in 5 proteins; Carbohydrate-Binding Modules (CBM) in 9 proteins

GH1
  J2J97_18530 [QSY93963.1]
GH2
  J2J97_12300 [QSY92841.1]
  J2J97_02305 [QSY94800.1]
  J2J97_18895 [QSY94034.1]
GH3
  J2J97_09475 (NagZ) [QSY96111.1]
  J2J97_25125 [QSY97113.1]
  J2J97_22460 [QSY96515.1]
GH4
  J2J97_24150 [QSY97333.1]
  J2J97_24125 [QSY97328.1]
GH5
  J2J97_01145 [QSY94581.1]
GH8
  J2J97_07800 [QSY95812.1]
GH10
  J2J97_16210 [QSY93535.1]
GH13
  J2J97_16575 [QSY93604.1]
  J2J97_03565 [QSY95033.1]
  J2J97_15580 [QSY93429.1]
  J2J97_11335 [QSY92668.1]
  J2J97_23305 (TreS) [QSY96665.1]
  J2J97_23680 (TreY) [QSY97242.1]
GH15
  J2J97_22605 [QSY96540.1]
GH16
  J2J97_17045 [QSY93694.1]
GH19
  J2J97_06535 [QSY95578.1]
GH20
  J2J97_18765 [QSY94008.1]
  J2J97_25410 [QSY97166.1]
GH23
  J2J97_09345 [QSY96088.1]
  J2J97_07040 [QSY95673.1]
  J2J97_14435 [QSY93222.1]
  J2J97_14410 [QSY93217.1]
GH24
  J2J97_31860 [QSY98668.1]
  J2J97_05560 [QSY95393.1]
GH25
  J2J97_14460 [QSY93227.1]
  J2J97_11265 [QSY92655.1]
GH26
  J2J97_00360 [QSY94433.1]
GH28
  J2J97_23215 [QSY96649.1]
GH29
  J2J97_23165 [QSY96639.1]
GH32
  J2J97_21750 [QSY96909.1]
  J2J97_25225 [QSY97133.1]
GH33
  J2J97_30840 [QSY98457.1]
GH38
  J2J97_22415 [QSY96506.1]
GH42
  J2J97_29835 (fragment) [QSY98297.1]
  J2J97_21150 [QSY96798.1]
  J2J97_13355 [QSY93026.1]
GH43+CBM91
  J2J97_12280 [QSY92837.1]
GH51
  J2J97_24365 [QSY97371.1]
GH77
  J2J97_23375 (MalQ) [QSY96679.1]
GH78
  J2J97_29505 [QSY98240.1]
GH91
  J2J97_25230 [QSY97134.1]
GH94
  J2J97_25415 [QSY97167.1]
GH102
  J2J97_00050 [QSY94379.1]
GH103
  J2J97_20610 [QSY94348.1]
  J2J97_14465 [QSY93228.1]
  J2J97_18110 [QSY93883.1]
  J2J97_00615 [QSY94481.1]
GH105
  J2J97_23210 [QSY96648.1]
GH127
  J2J97_19535 [QSY94150.1]
GH136
  J2J97_05575 [QSY95395.1]
GH141
  J2J97_06925 [QSY95654.1]
GH144
  J2J97_20400 [QSY94310.1]
GH154
  J2J97_00375 [QSY94436.1]
GH176
  J2J97_06345 [QSY95542.1]
GHnc
  J2J97_03125 (fragment) [QSY94947.1]
  J2J97_32465 [QSY98620.1]
  J2J97_03440 [QSY95009.1]
  J2J97_13095 [QSY92981.1]
  J2J97_02725 [QSY94875.1]
  J2J97_21120 [QSY96792.1]
  J2J97_05395 [QSY95363.1]
  J2J97_13090 [QSY92980.1]
  J2J97_16305 [QSY93552.1]
GHnc+GH13
  J2J97_23300 [QSY96664.1]
GT1
  J2J97_23845 [QSY97274.1]
  J2J97_16285 (fragment) [QSY93548.1]
  J2J97_23855 [QSY97276.1]
  J2J97_16280 (fragment) [QSY93547.1]
GT2
  J2J97_01350 [QSY94617.1]
  J2J97_01170 [QSY94585.1]
  J2J97_16265 [QSY93544.1]
  J2J97_16260 [QSY93543.1]
  J2J97_29455 [QSY98231.1]
  J2J97_06735 [QSY95617.1]
  J2J97_16145 [QSY93527.1]
  J2J97_26135 (NodC) [QSY97649.1]
  J2J97_13865 [QSY93116.1]
  J2J97_06915 [QSY95652.1]
  J2J97_07790 (BcsA) [QSY95810.1]
  J2J97_03800 [QSY95077.1]
  J2J97_00350 [QSY94431.1]
  J2J97_16135 [QSY93525.1]
  J2J97_16155 [QSY93529.1]
  J2J97_16250 [QSY93542.1]
GT2+CEnc
  J2J97_16140 [QSY93526.1]
GT4
  J2J97_16215 [QSY93536.1]
  J2J97_07885 [QSY95826.1]
  J2J97_15630 [QSY93439.1]
  J2J97_15010 [QSY93324.1]
  J2J97_23940 [QSY97423.1]
  J2J97_23850 [QSY97275.1]
  J2J97_06340 [QSY95541.1]
  J2J97_30705 [QSY98521.1]
  J2J97_06910 [QSY95651.1]
  J2J97_28925 [QSY97839.1]
  J2J97_20345 [QSY94299.1]
  J2J97_20355 [QSY94301.1]
  J2J97_17055 [QSY93696.1]
  J2J97_06905 [QSY95650.1]
GT5
  J2J97_18290 (GlgA) [QSY93918.1]
GT8
  J2J97_17585 [QSY93785.1]
  J2J97_17100 [QSY93703.1]
  J2J97_15095 [QSY93339.1]
GT19
  J2J97_10015 (LpxB) [QSY96203.1]
GT20
  J2J97_02285 (OtsA) [QSY94796.1]
GT26
  J2J97_03515 [QSY95023.1]
  J2J97_06930 [QSY95655.1]
GT28
  J2J97_14345 (MurG) [QSY93205.1]
GT30
  J2J97_04215 (WaaA) [QSY95151.1]
GT35
  J2J97_18275 [QSY93915.1]
GT41
  J2J97_03395 [QSY95000.1]
GT51
  J2J97_00745 [QSY94505.1]
  J2J97_05635 [QSY95407.1]
  J2J97_23685 (PbpC) [QSY97243.1]
  J2J97_06440 [QSY95560.1]
  J2J97_20160 (MtgA) [QSY94264.1]
  J2J97_08335 [QSY95908.1]
GT83
  J2J97_06740 [QSY95618.1]
  J2J97_06725 [QSY95615.1]
  J2J97_06730 [QSY95616.1]
GT84+GH189+GH94
  J2J97_20085 [QSY94249.1]
GT102
  J2J97_07695 [QSY95793.1]
GT119
  J2J97_14350 (FtsW) [QSY93206.1]
GT121
  J2J97_31025 [QSY98490.1]
GTnc
  J2J97_03860 [QSY95087.1]
  J2J97_30700 [QSY98431.1]
  J2J97_04340 [QSY95175.1]
  J2J97_17105 [QSY93704.1]
  J2J97_03905 [QSY95094.1]
PLnc
  J2J97_09840 [QSY96172.1]
CE4
  J2J97_26140 (NodB) [QSY97650.1]
  J2J97_07450 [QSY95747.1]
  J2J97_15810 (PuuE) [QSY93473.1]
CE11
  J2J97_14305 [QSY93197.1]
CBM48+GH13
  J2J97_23310 (GlgB) [QSY96666.1]
  J2J97_16555 (TreZ) [QSY93600.1]
  J2J97_18300 (GlgX) [QSY93920.1]
  J2J97_23370 (TreZ) [QSY96678.1]
  J2J97_18280 (GlgB) [QSY93916.1]
CBM50
  J2J97_07230 [QSY95706.1]
  J2J97_18075 [QSY93876.1]
CBM50+CBM50
  J2J97_09520 [QSY96119.1]